Glycerophospholipid metabolism in Desulfobotulus alkaliphilus

Class: Membrane lipid metabolism. Proteins placed by automatic annotation (unreviewed entries).

Member: glycerol-3-phosphate dehydrogenase [NAD(P)(+)] (EC 1.1.1.94); glycerol-3-phosphate dehydrogenase (NAD(+)) (EC 1.1.1.8). Genes: gpsA (LZ24_01863, A0A562RTH3)
  sn-glycerol 3-phosphate + NAD(+) = dihydroxyacetone phosphate + NADH + H(+) [RHEA:11092]
  sn-glycerol 3-phosphate + NADP(+) = dihydroxyacetone phosphate + NADPH + H(+) [RHEA:11096]
